Pathway: Shigellosis - Wigglesworthia glossinidia endosymbiont of Glossina morsitans morsitan
KEGG pathway wgl05131
Organism: Wigglesworthia glossinidia endosymbiont of Glossina morsitans morsitan (Prokaryotes > Bacteria > Enterobacteria > Wigglesworthia)
Genes are placed on KEGG's reference pathway by orthology. The organism may not use every step.
Class: Human Diseases > Infectious disease: bacterial

## Genes
  WIGMOR_0068: FliC family flagellar biosynthesis protein [K02406]
